A KEGG organism pathway
Organism: Pseudomonas phytophila (Prokaryotes > Bacteria > other Gammaproteobacteria > Pseudomonas)
Derived from the reference map by orthology, which does not show that the pathway is active here.

## Reaction sequence 1
Step 1: D-Glucose 1-phosphate => dTDP-glucose. dTTP + D-Glucose 1-phosphate <=> Diphosphate + dTDP-glucose (R02328, EC 2.7.7.24). Catalysed by glucose-1-phosphate thymidylyltransferase: rfbA (K3169_28020).
Step 2: dTDP-glucose => dTDP-4-oxo-6-deoxy-D-glucose. dTDP-glucose <=> dTDP-4-oxo-6-deoxy-D-glucose + H2O (R06513, EC 4.2.1.46). Catalysed by dTDP-glucose 4,6-dehydratase: rfbB (K3169_28015).
Step 3: dTDP-4-oxo-6-deoxy-D-glucose <=> dTDP-4-dehydro-beta-L-rhamnose (R06514, EC 5.1.3.13). Catalysed by dTDP-4-dehydrorhamnose 3,5-epimerase: K3169_21205, rfbC (K3169_28025).
Step 4: dTDP-4-dehydro-beta-L-rhamnose => dTDP-L-rhamnose. dTDP-L-rhamnose + NADP+ <=> dTDP-4-dehydro-beta-L-rhamnose + NADPH + H+ (R02777, EC 1.1.1.133). Catalysed by dTDP-4-dehydrorhamnose reductase: K3169_27020, rfbD (K3169_28030).

## Further reactions
* D-Glucose 1-phosphate <=> D-Glucose 6-phosphate (R08639, EC 5.4.2.2). Catalysed by phosphoglucomutase: pgm (K3169_15760); phosphomannomutase / phosphoglucomutase: K3169_00770.
* 1D-myo-Inositol 3-phosphate => myo-Inositol. 1D-myo-Inositol 3-phosphate + H2O <=> myo-Inositol + Orthophosphate (R01187, EC 3.1.3.25). Catalysed by myo-inositol-1(or 4)-monophosphatase: suhB (K3169_07350).
* myo-Inositol => 2,4,6/3,5-Pentahydroxycyclohexanone. myo-Inositol + NAD+ <=> 2,4,6/3,5-Pentahydroxycyclohexanone + NADH + H+ (R01183, EC 1.1.1.18). Catalysed by myo-inositol 2-dehydrogenase / D-chiro-inositol 1-dehydrogenase: K3169_16290.
* D-Glucose => D-Glucose 6-phosphate. ATP + D-Glucose <=> ADP + D-Glucose 6-phosphate (R00299, EC 2.7.1.2). Catalysed by glucokinase: K3169_07025.

The pathway described above: Streptomycin biosynthesis - Pseudomonas phytophila
KEGG pathway ppao00521
Class: Metabolism > Biosynthesis of other secondary metabolites

## Modules complete in this genome
* dTDP-L-Rha biosynthesis, Glc-1P => dTDP-L-Rha (M00793)
